# Protein modification > lipidation > glycophosphatidylinositol (GPI) anchor addition > GPI pre-assembly > GPI N-acetylglucosamine transferase complex

Organism: Triticum turgidum
Source: MapMan bin assignment (PLAZA 5.0)

Protein modification > lipidation > glycophosphatidylinositol (GPI) anchor addition > GPI pre-assembly > GPI N-acetylglucosamine transferase complex > component PIG-A (3):
TRITD3Bv1G188020, TRITD5Av1G092470, TRITD5Bv1G075830

Protein modification > lipidation > glycophosphatidylinositol (GPI) anchor addition > GPI pre-assembly > GPI N-acetylglucosamine transferase complex > component PIG-C (2):
TRITD6Av1G144210, TRITD6Bv1G134070

Protein modification > lipidation > glycophosphatidylinositol (GPI) anchor addition > GPI pre-assembly > GPI N-acetylglucosamine transferase complex > component PIG-H (4):
TRITD1Bv1G057120, TRITD3Av1G029250, TRITD3Bv1G033370, TRITD1Av1G048040

Protein modification > lipidation > glycophosphatidylinositol (GPI) anchor addition > GPI pre-assembly > GPI N-acetylglucosamine transferase complex > component PIG-P (1):
TRITD5Av1G254520

Protein modification > lipidation > glycophosphatidylinositol (GPI) anchor addition > GPI pre-assembly > GPI N-acetylglucosamine transferase complex > component PIG-Q (2):
TRITD5Bv1G206950, TRITD5Av1G210330

Protein modification > lipidation > glycophosphatidylinositol (GPI) anchor addition > GPI pre-assembly > GPI N-acetylglucosamine transferase complex > component PIG-Y (5):
TRITD1Av1G151260, TRITD1Bv1G140440, TRITD3Bv1G256230, TRITD3Bv1G256260, TRITD3Bv1G256430

Identifier: 18.3.4.1.1
Parent bin: Protein modification > lipidation > glycophosphatidylinositol (GPI) anchor addition > GPI pre-assembly
Child terms with annotated genes: Protein modification > lipidation > glycophosphatidylinositol (GPI) anchor addition > GPI pre-assembly > GPI N-acetylglucosamine transferase complex > component PIG-A (3); Protein modification > lipidation > glycophosphatidylinositol (GPI) anchor addition > GPI pre-assembly > GPI N-acetylglucosamine transferase complex > component PIG-C (2); Protein modification > lipidation > glycophosphatidylinositol (GPI) anchor addition > GPI pre-assembly > GPI N-acetylglucosamine transferase complex > component PIG-H (4); Protein modification > lipidation > glycophosphatidylinositol (GPI) anchor addition > GPI pre-assembly > GPI N-acetylglucosamine transferase complex > component PIG-P (1); Protein modification > lipidation > glycophosphatidylinositol (GPI) anchor addition > GPI pre-assembly > GPI N-acetylglucosamine transferase complex > component PIG-Q (2); Protein modification > lipidation > glycophosphatidylinositol (GPI) anchor addition > GPI pre-assembly > GPI N-acetylglucosamine transferase complex > component PIG-Y (5)
